A KEGG organism pathway
Organism: Shewanella halotolerans (Prokaryotes > Bacteria > other Gammaproteobacteria > Shewanella)
Projected from a reference pathway through KEGG orthologs, so not all of it need apply to this organism.
Only part of this genome's gene assignments is listed here.

[Reactions]
3-[(3aS,4S,5R,7aS)-5-Hydroxy-7a-methyl-1-oxooctahydro-1H-inden-4-yl]-3-oxopropanoyl-CoA => Acetyl-CoA + (3aS,4S,5R,7aS)-5-Hydroxy-7a-methyl-1-oxooctahydro-1H-indene-4-carboxyl-CoA. 3-[(3aS,4S,5R,7aS)-5-Hydroxy-7a-methyl-1-oxooctahydro-1H-inden-4-yl]-3-oxopropanoyl-CoA + CoA <=> (3aS,4S,5R,7aS)-5-Hydroxy-7a-methyl-1-oxooctahydro-1H-indene-4-carboxyl-CoA + Acetyl-CoA (R13479, EC 2.3.1.16). Catalysed by acetyl-CoA acyltransferase: fadA (K0H81_00085), fadI (K0H81_07515).
9-Carboxy-6-methyl-3,7-dioxononanoyl-CoA => Acetyl-CoA + 7-Carboxy-4-methyl-5-oxoheptanoyl-CoA. 9-Carboxy-6-methyl-3,7-dioxononanoyl-CoA + CoA <=> 7-Carboxy-4-methyl-5-oxoheptanoyl-CoA + Acetyl-CoA (R13483, EC 2.3.1.16). Catalysed by acetyl-CoA acyltransferase: fadA, fadI.
3,24-Dioxocholest-4-en-26-oyl-CoA => Propanoyl-CoA + 3-Oxochol-4-en-24-oyl-CoA. 3,24-Dioxocholest-4-en-26-oyl-CoA + CoA <=> 3-Oxochol-4-en-24-oyl-CoA + Propanoyl-CoA (R13467, EC 2.3.1.16). Catalysed by acetyl-CoA acyltransferase: fadA, fadI.
3,22-Dioxochol-4-en-24-oyl-CoA => Acetyl-CoA + 3-Oxopregnene-20-carboxyl-CoA. 3,22-Dioxochol-4-en-24-oyl-CoA + CoA <=> 3-Oxopregnene-20-carboxyl-CoA + Acetyl-CoA (R13471, EC 2.3.1.16). Catalysed by acetyl-CoA acyltransferase: fadA, fadI.

This pathway is Steroid degradation - Shewanella halotolerans.
KEGG pathway shao00984
Class: Metabolism > Xenobiotics biodegradation and metabolism
